Pathway: Citrate cycle (TCA cycle) - Nitrosomonas stercoris
KEGG pathway nst00020
Organism: Nitrosomonas stercoris (Prokaryotes > Bacteria > Betaproteobacteria > Nitrosomonas)
Projected from a reference pathway through KEGG orthologs, so not all of it need apply to this organism.
Class: Metabolism > Carbohydrate metabolism

[Citrate cycle (TCA cycle, Krebs cycle) (module M00009, complete in this genome)]
1) Acetyl-CoA + Oxaloacetate <=> Citrate. Citrate + CoA <=> Acetyl-CoA + H2O + Oxaloacetate (R00351, EC 2.3.3.1). Catalysed by citrate synthase: Nstercoris_02246.
2) Citrate <=> Isocitrate. Citrate <=> cis-Aconitate + H2O (R01325, EC 4.2.1.3). Catalysed by aconitate hydratase A / 2-methylisocitrate dehydratase: Nstercoris_00816, Nstercoris_00943. Then: Isocitrate <=> cis-Aconitate + H2O (R01900, EC 4.2.1.3). Catalysed by aconitate hydratase A / 2-methylisocitrate dehydratase: Nstercoris_00816, Nstercoris_00943. Alternatively: Citrate <=> Isocitrate (R01324, EC 4.2.1.3). Catalysed by aconitate hydratase A / 2-methylisocitrate dehydratase: Nstercoris_00816, Nstercoris_00943.
3) Isocitrate => 2-Oxoglutarate. Isocitrate + NADP+ <=> Oxalosuccinate + NADPH + H+ (R01899, EC 1.1.1.42). Catalysed by isocitrate dehydrogenase: Nstercoris_01757. Then: Oxalosuccinate <=> 2-Oxoglutarate + CO2 (R00268, EC 1.1.1.42). Catalysed by isocitrate dehydrogenase: Nstercoris_01757. Alternatively: Isocitrate + NADP+ <=> 2-Oxoglutarate + CO2 + NADPH + H+ (R00267, EC 1.1.1.42). Catalysed by isocitrate dehydrogenase: Nstercoris_01757.
4) 2-Oxoglutarate + Enzyme N6-(lipoyl)lysine => [Dihydrolipoyllysine-residue succinyltransferase] S-succinyldihydrolipoyllysine. 2-Oxoglutarate + Thiamin diphosphate <=> 3-Carboxy-1-hydroxypropyl-ThPP + CO2 (R00621, EC 1.2.4.2). Catalysed by 2-oxoglutarate dehydrogenase E1 component: Nstercoris_02247. Then: 3-Carboxy-1-hydroxypropyl-ThPP + Enzyme N6-(lipoyl)lysine <=> [Dihydrolipoyllysine-residue succinyltransferase] S-succinyldihydrolipoyllysine + Thiamin diphosphate (R03316, EC 1.2.4.2). Catalysed by 2-oxoglutarate dehydrogenase E1 component: Nstercoris_02247. Alternatively: 2-Oxoglutarate + Enzyme N6-(lipoyl)lysine <=> [Dihydrolipoyllysine-residue succinyltransferase] S-succinyldihydrolipoyllysine + CO2 (R01700, EC 1.2.4.2). Catalysed by 2-oxoglutarate dehydrogenase E1 component: Nstercoris_02247.
5) [Dihydrolipoyllysine-residue succinyltransferase] S-succinyldihydrolipoyllysine <=> Succinyl-CoA + Enzyme N6-(dihydrolipoyl)lysine. Succinyl-CoA + Enzyme N6-(dihydrolipoyl)lysine <=> CoA + [Dihydrolipoyllysine-residue succinyltransferase] S-succinyldihydrolipoyllysine (R02570, EC 2.3.1.61). Catalysed by 2-oxoglutarate dehydrogenase E2 component (dihydrolipoamide succinyltransferase): Nstercoris_02248.
6) Enzyme N6-(dihydrolipoyl)lysine <=> Enzyme N6-(lipoyl)lysine. Enzyme N6-(dihydrolipoyl)lysine + NAD+ <=> Enzyme N6-(lipoyl)lysine + NADH + H+ (R07618, EC 1.8.1.4). Catalysed by dihydrolipoyl dehydrogenase: Nstercoris_00038, Nstercoris_02032, Nstercoris_02203.
7) Succinyl-CoA <=> Succinate. ATP + Succinate + CoA <=> ADP + Orthophosphate + Succinyl-CoA (R00405, EC 6.2.1.5). Catalysed by succinyl-CoA synthetase alpha subunit: Nstercoris_01106; succinyl-CoA synthetase beta subunit: Nstercoris_01105.
8) Succinate <=> Fumarate. Quinone + Succinate <=> Hydroquinone + Fumarate (R02164, EC 1.3.5.1). Catalysed by succinate dehydrogenase flavoprotein subunit: Nstercoris_00969; succinate dehydrogenase iron-sulfur subunit: Nstercoris_02244; succinate dehydrogenase cytochrome b subunit: Nstercoris_00971; succinate dehydrogenase membrane anchor subunit: Nstercoris_00970.
9) Fumarate <=> (S)-Malate. (S)-Malate <=> Fumarate + H2O (R01082, EC 4.2.1.2). Catalysed by fumarate hydratase, class II: Nstercoris_01303.
10) (S)-Malate <=> Oxaloacetate. (S)-Malate + NAD+ <=> Oxaloacetate + NADH + H+ (R00342, EC 1.1.1.37). Catalysed by malate dehydrogenase: Nstercoris_00039.

[Pyruvate oxidation, pyruvate => acetyl-CoA (module M00307, complete in this genome)]
1) Pyruvate + Thiamin diphosphate => 2-(alpha-Hydroxyethyl)thiamine diphosphate. Pyruvate + Thiamin diphosphate <=> 2-(alpha-Hydroxyethyl)thiamine diphosphate + CO2 (R00014, EC 1.2.4.1). Catalysed by pyruvate dehydrogenase E1 component: Nstercoris_00396.
2) 2-(alpha-Hydroxyethyl)thiamine diphosphate + Enzyme N6-(lipoyl)lysine <=> [Dihydrolipoyllysine-residue acetyltransferase] S-acetyldihydrolipoyllysine + Thiamin diphosphate (R03270, EC 1.2.4.1). Catalysed by pyruvate dehydrogenase E1 component: Nstercoris_00396.
3) [Dihydrolipoyllysine-residue acetyltransferase] S-acetyldihydrolipoyllysine <=> Acetyl-CoA + Enzyme N6-(dihydrolipoyl)lysine. Acetyl-CoA + Enzyme N6-(dihydrolipoyl)lysine <=> CoA + [Dihydrolipoyllysine-residue acetyltransferase] S-acetyldihydrolipoyllysine (R02569, EC 2.3.1.12). Catalysed by pyruvate dehydrogenase E2 component (dihydrolipoyllysine-residue acetyltransferase): Nstercoris_00397.
* Alternative to steps 1-3: Pyruvate => Acetyl-CoA. Pyruvate + CoA + NAD+ <=> Acetyl-CoA + CO2 + NADH + H+ (R00209, EC 1.2.1.104). Catalysed by pyruvate dehydrogenase E1 component: Nstercoris_00396; dihydrolipoyl dehydrogenase: Nstercoris_00038, Nstercoris_02032, Nstercoris_02203; pyruvate dehydrogenase E2 component (dihydrolipoyllysine-residue acetyltransferase): Nstercoris_00397.
4) Enzyme N6-(dihydrolipoyl)lysine <=> Enzyme N6-(lipoyl)lysine. Reaction R07618 (Nstercoris_00038, Nstercoris_02032, Nstercoris_02203), as in step 6 of module M00009.

[Modules complete in this genome]
* Citrate cycle, first carbon oxidation, oxaloacetate => 2-oxoglutarate (M00010)
* Citrate cycle, second carbon oxidation, 2-oxoglutarate => oxaloacetate (M00011)
* Citrate cycle (TCA cycle, Krebs cycle) (M00009)
* Pyruvate oxidation, pyruvate => acetyl-CoA (M00307)
